# C5-Branched dibasic acid metabolism - Stenotrophomonas lactitubi
KEGG pathway slab00660
Organism: Stenotrophomonas lactitubi (Prokaryotes > Bacteria > other Gammaproteobacteria > Stenotrophomonas)
Derived from the reference map by orthology, which does not show that the pathway is active here.
Only part of this genome's gene assignments is listed here.
Class: Metabolism > Carbohydrate metabolism

## Isoleucine biosynthesis, pyruvate => 2-oxobutanoate (module M00535, partly present)
Step 1: Pyruvate => (R)-2-Methylmalate. Reaction R07399.
Step 2: (R)-2-Methylmalate <=> 2-Methylmaleate. (R)-2-Methylmalate <=> 2-Methylmaleate + H2O (R03896, EC 4.2.1.35). Catalysed by 3-isopropylmalate/(R)-2-methylmalate dehydratase large subunit: leuC (AB9L18_03635); 3-isopropylmalate/(R)-2-methylmalate dehydratase small subunit: leuD (AB9L18_03630).
Step 3: 2-Methylmaleate <=> D-erythro-3-Methylmalate. 2-Methylmaleate + H2O <=> D-erythro-3-Methylmalate (R03898, EC 4.2.1.35). Catalysed by 3-isopropylmalate/(R)-2-methylmalate dehydratase large subunit: leuC; 3-isopropylmalate/(R)-2-methylmalate dehydratase small subunit: leuD.
Step 4: D-erythro-3-Methylmalate <=> 2-Oxobutanoate. 2-Oxobutanoate + CO2 + NADH + H+ <=> D-erythro-3-Methylmalate + NAD+ (R00994, EC 1.1.1.85). Catalysed by 3-isopropylmalate dehydrogenase: leuB (AB9L18_03625).

## Further reactions
* Itaconate <=> Itaconyl-CoA. ATP + Itaconate + CoA <=> ADP + Orthophosphate + Itaconyl-CoA (R02404, EC 6.2.1.5). Catalysed by succinyl-CoA synthetase alpha subunit: sucD (AB9L18_04425); succinyl-CoA synthetase beta subunit: sucC (AB9L18_04420).
